A KEGG organism pathway
Organism: Achromobacter deleyi (Prokaryotes > Bacteria > Betaproteobacteria > Achromobacter)
Genes are placed on KEGG's reference pathway by orthology. The organism may not use every step.

[Reaction sequence 1]
1) Malonyl-[acyl-carrier protein] => Malonyl-[acp] methyl ester. S-Adenosyl-L-methionine + Malonyl-[acyl-carrier protein] <=> S-Adenosyl-L-homocysteine + Malonyl-[acp] methyl ester (R09543, EC 2.1.1.197). Catalysed by malonyl-CoA O-methyltransferase: HLG70_23465.
2) Malonyl-[acp] methyl ester => 3-Ketoglutaryl-[acp] methyl ester. Malonyl-[acp] methyl ester + Malonyl-[acyl-carrier protein] <=> 3-Ketoglutaryl-[acp] methyl ester + CO2 + Acyl-carrier protein (R10115, EC 2.3.1.179). Catalysed by 3-oxoacyl-[acyl-carrier-protein] synthase II: HLG70_29075, fabF (HLG70_15135).
3) 3-Ketoglutaryl-[acp] methyl ester => 3-Hydroxyglutaryl-[acp] methyl ester. 3-Ketoglutaryl-[acp] methyl ester + NADPH + H+ <=> 3-Hydroxyglutaryl-[acp] methyl ester + NADP+ (R10116, EC 1.1.1.100). Catalysed by 3-oxoacyl-[acyl-carrier protein] reductase: HLG70_23935, HLG70_27335, HLG70_03100, HLG70_17620, HLG70_17845, HLG70_24045, HLG70_25280, HLG70_26800, HLG70_26810, HLG70_26815, HLG70_29260, HLG70_00405, HLG70_00710, HLG70_07740, HLG70_08680, HLG70_10895, HLG70_11355, fabG (HLG70_15145).
4) 3-Hydroxyglutaryl-[acp] methyl ester => Enoylglutaryl-[acp] methyl ester. 3-Hydroxyglutaryl-[acp] methyl ester <=> Enoylglutaryl-[acp] methyl ester + H2O (R10117, EC 4.2.1.59). Catalysed by 3-hydroxyacyl-[acyl-carrier-protein] dehydratase: fabZ (HLG70_09940).
5) Enoylglutaryl-[acp] methyl ester => Glutaryl-[acp] methyl ester. Enoylglutaryl-[acp] methyl ester + NADPH + H+ <=> Glutaryl-[acp] methyl ester + NADP+ (R10118, EC 1.3.1.10). Catalysed by enoyl-[acyl-carrier protein] reductase I: fabI (HLG70_18395), fabI (HLG70_28245).
6) Glutaryl-[acp] methyl ester => 3-Ketopimeloyl-[acp] methyl ester. Glutaryl-[acp] methyl ester + Malonyl-[acyl-carrier protein] <=> 3-Ketopimeloyl-[acp] methyl ester + CO2 + Acyl-carrier protein (R10119, EC 2.3.1.179). Catalysed by 3-oxoacyl-[acyl-carrier-protein] synthase II: HLG70_29075, fabF.
7) 3-Ketopimeloyl-[acp] methyl ester => 3-Hydroxypimeloyl-[acp] methyl ester. 3-Ketopimeloyl-[acp] methyl ester + NADPH + H+ <=> 3-Hydroxypimeloyl-[acp] methyl ester + NADP+ (R10120, EC 1.1.1.100). Catalysed by 3-oxoacyl-[acyl-carrier protein] reductase: HLG70_23935, HLG70_27335, HLG70_03100, HLG70_17620, HLG70_17845, HLG70_24045, HLG70_25280, HLG70_26800, HLG70_26810, HLG70_26815, HLG70_29260, HLG70_00405, HLG70_00710, HLG70_07740, HLG70_08680, HLG70_10895, HLG70_11355, fabG.
8) 3-Hydroxypimeloyl-[acp] methyl ester => Enoylpimeloyl-[acp] methyl ester. 3-Hydroxypimeloyl-[acp] methyl ester <=> Enoylpimeloyl-[acp] methyl ester + H2O (R10121, EC 4.2.1.59). Catalysed by 3-hydroxyacyl-[acyl-carrier-protein] dehydratase: fabZ.
9) Enoylpimeloyl-[acp] methyl ester => Pimeloyl-[acyl-carrier protein] methyl ester. Enoylpimeloyl-[acp] methyl ester + NADPH + H+ <=> Pimeloyl-[acyl-carrier protein] methyl ester + NADP+ (R10122, EC 1.3.1.10). Catalysed by enoyl-[acyl-carrier protein] reductase I: fabI.
10) Pimeloyl-[acyl-carrier protein] methyl ester => Pimeloyl-[acyl-carrier protein]. Pimeloyl-[acyl-carrier protein] methyl ester + H2O <=> Pimeloyl-[acyl-carrier protein] + Methanol (R09725, EC 3.1.1.85). Catalysed by pimeloyl-[acyl-carrier protein] methyl ester esterase: HLG70_02330.

[Reaction sequence 2]
1) Pimeloyl-[acyl-carrier protein] => 8-Amino-7-oxononanoate. Pimeloyl-[acyl-carrier protein] + L-Alanine <=> 8-Amino-7-oxononanoate + Acyl-carrier protein + CO2 (R10124, EC 2.3.1.47). Catalysed by 8-amino-7-oxononanoate synthase: HLG70_02335.
2) New starting compound: Pimeloyl-CoA => 8-Amino-7-oxononanoate. Pimeloyl-CoA + L-Alanine <=> 8-Amino-7-oxononanoate + CoA + CO2 (R03210, EC 2.3.1.47). Catalysed by 8-amino-7-oxononanoate synthase: HLG70_02335.
3) 8-Amino-7-oxononanoate => 7,8-Diaminononanoate. S-Adenosyl-L-methionine + 8-Amino-7-oxononanoate <=> S-Adenosyl-4-methylthio-2-oxobutanoate + 7,8-Diaminononanoate (R03231, EC 2.6.1.62). Catalysed by adenosylmethionine---8-amino-7-oxononanoate aminotransferase: HLG70_02340.
4) 7,8-Diaminononanoate => Dethiobiotin. ATP + 7,8-Diaminononanoate + CO2 <=> ADP + Orthophosphate + Dethiobiotin (R03182, EC 6.3.3.3). Catalysed by dethiobiotin synthetase: bioD (HLG70_02325).
5) Dethiobiotin => Biotin. Dethiobiotin + Sulfur donor + 2 S-Adenosyl-L-methionine + 2 e- + 2 H+ <=> Biotin + 2 L-Methionine + 2 5'-Deoxyadenosine (R01078, EC 2.8.1.6). Catalysed by biotin synthase: bioB (HLG70_27995).

[Further reactions]
  8-Amino-7-(carboxyamino)nonanoate => Dethiobiotin. 8-Amino-7-(carboxyamino)nonanoate + ATP <=> Dethiobiotin + ADP + Orthophosphate (R12934, EC 6.3.3.3). Catalysed by dethiobiotin synthetase: bioD.
  Biotin => Biotinyl-5'-AMP. ATP + Biotin <=> Diphosphate + Biotinyl-5'-AMP (R01074, EC 6.3.4.15). Catalysed by BirA family transcriptional regulator, biotin operon repressor / biotin---[acetyl-CoA-carboxylase] ligase: HLG70_22470.
  Biotinyl-5'-AMP => Holo-[carboxylase]. Biotinyl-5'-AMP + Apo-[carboxylase] <=> AMP + Holo-[carboxylase] (R05145, EC 6.3.4.15). Catalysed by BirA family transcriptional regulator, biotin operon repressor / biotin---[acetyl-CoA-carboxylase] ligase: HLG70_22470.
  Biotin sulfoxide => Biotin. Biotin sulfoxide + NADPH + H+ <=> Biotin + NADP+ + H2O (R10127, EC 1.-.-.-). Catalysed by biotin/methionine sulfoxide reductase: HLG70_14845.

This pathway is Biotin metabolism - Achromobacter deleyi.
KEGG pathway ady00780
Class: Metabolism > Metabolism of cofactors and vitamins

[Modules complete in this genome]
  Biotin biosynthesis, pimeloyl-ACP/CoA => biotin (M00123)
  Pimeloyl-ACP biosynthesis, BioC-BioH pathway, malonyl-ACP => pimeloyl-ACP (M00572)
